Pathway: Monobactam biosynthesis - Piezobacter thermophilus JCM 14636
KEGG pathway pthr00261
Organism: Piezobacter thermophilus JCM 14636 (Prokaryotes > Bacteria > Alphaproteobacteria > Rhodobacterales)
The steps and any description are KEGG's general ones. This genome's genes are matched to them by orthology.
Only part of this genome's gene assignments is listed here.
Class: Metabolism > Biosynthesis of other secondary metabolites

[Reactions]
(2S,4S)-4-Hydroxy-2,3,4,5-tetrahydrodipicolinate => 2,3,4,5-Tetrahydrodipicolinate. 2,3,4,5-Tetrahydrodipicolinate + NAD+ + H2O <=> (2S,4S)-4-Hydroxy-2,3,4,5-tetrahydrodipicolinate + NADH + H+ (R04198, EC 1.17.1.8). Catalysed by 4-hydroxy-tetrahydrodipicolinate reductase: dapB (JCM14636_29320).
(2S,4S)-4-Hydroxy-2,3,4,5-tetrahydrodipicolinate => 2,3,4,5-Tetrahydrodipicolinate. 2,3,4,5-Tetrahydrodipicolinate + NADP+ + H2O <=> (2S,4S)-4-Hydroxy-2,3,4,5-tetrahydrodipicolinate + NADPH + H+ (R04199, EC 1.17.1.8). Catalysed by 4-hydroxy-tetrahydrodipicolinate reductase: dapB.
